XMP biosynthesis via de novo pathway in Nonomuraea zeae

Class: Purine metabolism. Proteins placed by automatic annotation (unreviewed entries).

Sub-pathway: XMP from IMP
Step 1 of 1: IMP dehydrogenase (EC 1.1.1.205). Genes: guaB (ETD85_57560, A0A5S4FU04)
  IMP + NAD(+) + H2O = XMP + NADH + H(+) [RHEA:11708]
